Organism: Acer truncatum
Source: MapMan bin assignment (PLAZA 5.0)

Helicase component SKI2 (1):
Atru.chr3.4061

Component SKI3 (1):
Atru.chr13.20

Component SKI8/VIP3 (1):
Atru.chr12.2297

EXO9 interaction GTPase (1):
Atru.chr7.2629

MapMan bin: RNA processing > RNA surveillance > exosome complex > associated co-factor activities > SUPERKILLER (SKI) regulation complex
Identifier: 16.4.1.2.6
Parent bin: RNA processing > RNA surveillance > exosome complex > associated co-factor activities
Child terms with annotated genes: RNA processing > RNA surveillance > exosome complex > associated co-factor activities > SUPERKILLER (SKI) regulation complex > RNA helicase component SKI2 (1); RNA processing > RNA surveillance > exosome complex > associated co-factor activities > SUPERKILLER (SKI) regulation complex > component SKI3 (1); RNA processing > RNA surveillance > exosome complex > associated co-factor activities > SUPERKILLER (SKI) regulation complex > component SKI8/VIP3 (1); RNA processing > RNA surveillance > exosome complex > associated co-factor activities > SUPERKILLER (SKI) regulation complex > associated EXO9 interaction GTPase (SKI7) (1)
